One subsystem of EMBL GEMs Mycobacterium intermedium DSM 44049, a genome-scale metabolic model of Mycobacterium intermedium DSM 44049: 5 reactions and 5 genes.
The model file names no subsystems; reactions are grouped by the subsystem or pathway that their identifiers have in BiGG, VMH, KEGG or MetaCyc, so a group may be only a fragment of its pathway.

1. Acetyl CoA C acyltransferase  decanoyl CoA, EC 2.3.1.16
   Acetyl-CoA + Decanoyl CoA <=> 3-Oxododecanoyl-CoA + Coenzyme A  (cytosol)
   Genes: WP_069422330.1

2. Acetyl CoA C acyltransferase  dodecanoyl CoA
   Acetyl-CoA + Dodecanoyl CoA n C120CoA <=> 3-Oxotetradecanoyl-CoA + Coenzyme A  (cytosol)
   Genes: WP_069422330.1

3. Acyl CoA dehydrogenase  2 methylbutnoyl CoA, EC 1.3.99.2
   O2 + 2 2-Methylbutanoyl-CoA => 2 H2O + 2 Trans-2-Methylbut-2-enoyl-CoA  (cytosol)
   Genes: WP_069417345.1 or WP_069417350.1

4. Acyl CoA dehydrogenase  decanoyl CoA, EC 1.1.1, 1.3.99.3
   Nicotinamide adenine dinucleotide + Decanoyl CoA <=> Trans-Dec-2-enoyl-CoA + H+ + Nicotinamide adenine dinucleotide - reduced  (cytosol)
   Genes: WP_069418759.1 or WP_069422444.1

5. Acyl CoA dehydrogenase  dodecanoyl CoA
   Nicotinamide adenine dinucleotide + Dodecanoyl CoA n C120CoA <=> H+ + Nicotinamide adenine dinucleotide - reduced + Trans Dodec 2 enoyl CoA  (cytosol)
   Genes: WP_069418759.1 or WP_069422444.1

Genes: WP_069422330.1, WP_069417345.1, WP_069417350.1, WP_069418759.1, WP_069422444.1

Subsystem: Lipids